Organism: Dermabacter vaginalis AD1-86, genome GCF_001678905.1 (Actinomycetota); 2 of 24 orthologous groups of one pathway present.

- CysG, Uroporphyrinogen-III C-methyltransferase (COG0007; EC 2.1.1.107): DAD186_RS04675 (WP_065247706.1, 362 aa)
- SirB, Sirohydrochlorin ferrochelatase (COG2138; EC 4.99.1.3): DAD186_RS04685 (WP_065247708.1, 240 aa)
Not found in this genome: CobF (COG2243), CobJ (COG1010), CobM (COG2875), CobK (COG2099), CobL (COG2241), CobL (COG2242), CobH (COG2082), CobB (COG1797), CobN (COG1429), CobT2 (COG4547), BtuR (COG2109), PduO (COG2096), CobQ (COG1492), CbiB (COG1270), CobY (COG2266), CobU (COG2087), CobS (COG0368), CbiK (COG4822), CbiG (COG2073), CbiD (COG1903), CobT (COG2038), CbiZ (COG1865)

Pathway or system: Cobalamine/B12 biosynthesis.
